Lipoic acid metabolism - Shewanella acanthi
KEGG pathway sach00785
Organism: Shewanella acanthi (Prokaryotes > Bacteria > other Gammaproteobacteria > Shewanella)
Derived from the reference map by orthology, which does not show that the pathway is active here.
Only part of this genome's gene assignments is listed here.
Class: Metabolism > Metabolism of cofactors and vitamins

[Pyruvate oxidation, pyruvate => acetyl-CoA (module M00307, complete in this genome)]
1) Pyruvate + Thiamin diphosphate => 2-(alpha-Hydroxyethyl)thiamine diphosphate. Pyruvate + Thiamin diphosphate <=> 2-(alpha-Hydroxyethyl)thiamine diphosphate + CO2 (R00014, EC 1.2.4.1). Catalysed by pyruvate dehydrogenase E1 component: aceE (K0H61_01620).
2) 2-(alpha-Hydroxyethyl)thiamine diphosphate + Enzyme N6-(lipoyl)lysine <=> [Dihydrolipoyllysine-residue acetyltransferase] S-acetyldihydrolipoyllysine + Thiamin diphosphate (R03270, EC 1.2.4.1). Catalysed by pyruvate dehydrogenase E1 component: aceE.
3) [Dihydrolipoyllysine-residue acetyltransferase] S-acetyldihydrolipoyllysine => Acetyl-CoA + Enzyme N6-(dihydrolipoyl)lysine. Acetyl-CoA + Enzyme N6-(dihydrolipoyl)lysine <=> CoA + [Dihydrolipoyllysine-residue acetyltransferase] S-acetyldihydrolipoyllysine (R02569, EC 2.3.1.12). Catalysed by pyruvate dehydrogenase E2 component (dihydrolipoyllysine-residue acetyltransferase): aceF (K0H61_01625).
* Alternative to steps 1-3: Pyruvate => Acetyl-CoA. Pyruvate + CoA + NAD+ <=> Acetyl-CoA + CO2 + NADH + H+ (R00209, EC 1.2.1.104). Catalysed by pyruvate dehydrogenase E1 component: aceE; dihydrolipoyl dehydrogenase: lpdA (K0H61_01630); pyruvate dehydrogenase E2 component (dihydrolipoyllysine-residue acetyltransferase): aceF.
4) Enzyme N6-(dihydrolipoyl)lysine <=> Enzyme N6-(lipoyl)lysine. Enzyme N6-(dihydrolipoyl)lysine + NAD+ <=> Enzyme N6-(lipoyl)lysine + NADH + H+ (R07618, EC 1.8.1.4). Catalysed by dihydrolipoyl dehydrogenase: lpdA.

[Lipoic acid biosynthesis, plants and bacteria, octanoyl-ACP => dihydrolipoyl-E2/H (module M00881, complete in this genome)]
1) Octanoyl-[acp] => [Lipoyl-carrier protein E2]-N6-octanoyl-L-lysine. Octanoyl-[acp] + Lipoyl-carrier protein E2 <=> [Lipoyl-carrier protein E2]-N6-octanoyl-L-lysine + Acyl-carrier protein (R12427, EC 2.3.1.181). Catalysed by lipoyl(octanoyl) transferase: lipB (K0H61_04110).
2) [Lipoyl-carrier protein E2]-N6-octanoyl-L-lysine => Enzyme N6-(dihydrolipoyl)lysine. [Lipoyl-carrier protein E2]-N6-octanoyl-L-lysine + [Fe-S] cluster scaffold protein carrying a [4Fe-4S]2+ cluster + 2 S-Adenosyl-L-methionine + 2 Reduced [2Fe-2S] ferredoxin + 8 H+ <=> Enzyme N6-(dihydrolipoyl)lysine + [Fe-S] cluster scaffold protein + 2 Hydrogen sulfide + 4 Fe2+ + 2 L-Methionine + 2 5'-Deoxyadenosine + 2 Oxidized [2Fe-2S] ferredoxin (R12423, EC 2.8.1.8). Catalysed by lipoyl synthase: lipA (K0H61_04105).
3) From the substrate of step 1: Octanoyl-[acp] => [Glycine cleavage system H]-N6-octanoyl-L-lysine. Octanoyl-[acp] + Glycine cleavage system H <=> [Glycine cleavage system H]-N6-octanoyl-L-lysine + Acyl-carrier protein (R12428, EC 2.3.1.181). Catalysed by lipoyl(octanoyl) transferase: lipB.
4) [Glycine cleavage system H]-N6-octanoyl-L-lysine => Dihydrolipoylprotein. [Glycine cleavage system H]-N6-octanoyl-L-lysine + [Fe-S] cluster scaffold protein carrying a [4Fe-4S]2+ cluster + 2 S-Adenosyl-L-methionine + 2 Reduced [2Fe-2S] ferredoxin + 8 H+ <=> Dihydrolipoylprotein + [Fe-S] cluster scaffold protein + 2 Hydrogen sulfide + 4 Fe2+ + 2 L-Methionine + 2 5'-Deoxyadenosine + 2 Oxidized [2Fe-2S] ferredoxin (R12424, EC 2.8.1.8). Catalysed by lipoyl synthase: lipA.

[Glycine cleavage system (module M00621, complete in this genome)]
1) Glycine + Lipoylprotein <=> [Protein]-S8-aminomethyldihydrolipoyllysine + CO2 (R03425, EC 1.4.4.2). Catalysed by glycine cleavage system P protein (glycine dehydrogenase): gcvP (K0H61_14810).
2) [Protein]-S8-aminomethyldihydrolipoyllysine + Tetrahydrofolate <=> Dihydrolipoylprotein + 5,10-Methylenetetrahydrofolate + Ammonia (R04125, EC 2.1.2.10). Catalysed by glycine cleavage system T protein (aminomethyltransferase): gcvT (K0H61_14820).
3) Dihydrolipoylprotein <=> Lipoylprotein. Dihydrolipoylprotein + NAD+ <=> Lipoylprotein + NADH + H+ (R03815, EC 1.8.1.4). Catalysed by dihydrolipoyl dehydrogenase: lpdA.
4) From the substrate of step 2: Glycine + Tetrahydrofolate => Ammonia + 5,10-Methylenetetrahydrofolate. Glycine + Tetrahydrofolate + NAD+ <=> 5,10-Methylenetetrahydrofolate + Ammonia + CO2 + NADH + H+ (R01221, EC 1.4.1.27). Catalysed by glycine cleavage system P protein (glycine dehydrogenase): gcvP; dihydrolipoyl dehydrogenase: lpdA; glycine cleavage system T protein (aminomethyltransferase): gcvT; glycine cleavage system H protein: gcvH (K0H61_14815).

[Further reactions]
* Links Enzyme N6-(dihydrolipoyl)lysine + 2-Methylpropanoyl-CoA and [Dihydrolipoyllysine-residue (2-methylpropanoyl)transferase] S-(2-methylpropanoyl)dihydrolipoyllysine. 2-Methylpropanoyl-CoA + Enzyme N6-(dihydrolipoyl)lysine <=> CoA + [Dihydrolipoyllysine-residue (2-methylpropanoyl)transferase] S-(2-methylpropanoyl)dihydrolipoyllysine (R02662, EC 2.3.1.168). Catalysed by 2-oxoisovalerate dehydrogenase E2 component (dihydrolipoyl transacylase): K0H61_08775.
* Links Enzyme N6-(dihydrolipoyl)lysine + (S)-2-Methylbutanoyl-CoA and [Dihydrolipoyllysine-residue (2-methylpropanoyl)transferase] S-(2-methylbutanoyl)dihydrolipoyllysine. (S)-2-Methylbutanoyl-CoA + Enzyme N6-(dihydrolipoyl)lysine <=> CoA + [Dihydrolipoyllysine-residue (2-methylpropanoyl)transferase] S-(2-methylbutanoyl)dihydrolipoyllysine (R03174, EC 2.3.1.168). Catalysed by 2-oxoisovalerate dehydrogenase E2 component (dihydrolipoyl transacylase): K0H61_08775.
* Links Enzyme N6-(dihydrolipoyl)lysine + 3-Methylbutanoyl-CoA and [Dihydrolipoyllysine-residue (2-methylpropanoyl)transferase] S-(3-methylbutanoyl)dihydrolipoyllysine. 3-Methylbutanoyl-CoA + Enzyme N6-(dihydrolipoyl)lysine <=> CoA + [Dihydrolipoyllysine-residue (2-methylpropanoyl)transferase] S-(3-methylbutanoyl)dihydrolipoyllysine (R04097, EC 2.3.1.168). Catalysed by 2-oxoisovalerate dehydrogenase E2 component (dihydrolipoyl transacylase): K0H61_08775.
* 2-Oxoglutarate + Thiamin diphosphate => 3-Carboxy-1-hydroxypropyl-ThPP. 2-Oxoglutarate + Thiamin diphosphate <=> 3-Carboxy-1-hydroxypropyl-ThPP + CO2 (R00621, EC 1.2.4.2). Catalysed by 2-oxoglutarate dehydrogenase E1 component: sucA (K0H61_07340).
* 3-Carboxy-1-hydroxypropyl-ThPP + Enzyme N6-(lipoyl)lysine <=> [Dihydrolipoyllysine-residue succinyltransferase] S-succinyldihydrolipoyllysine + Thiamin diphosphate (R03316, EC 1.2.4.2). Catalysed by 2-oxoglutarate dehydrogenase E1 component: sucA.
* Links Thiamin diphosphate + 3-Methyl-2-oxobutanoic acid and 2-Methyl-1-hydroxypropyl-ThPP. 3-Methyl-2-oxobutanoic acid + Thiamin diphosphate <=> 2-Methyl-1-hydroxypropyl-ThPP + CO2 (R07599, EC 1.2.4.4). Catalysed by 2-oxoisovalerate dehydrogenase E1 component subunit alpha: K0H61_08765; 2-oxoisovalerate dehydrogenase E1 component subunit beta: K0H61_08770.
* Links 2-Methyl-1-hydroxypropyl-ThPP + Enzyme N6-(lipoyl)lysine and Thiamin diphosphate + [Dihydrolipoyllysine-residue (2-methylpropanoyl)transferase] S-(2-methylpropanoyl)dihydrolipoyllysine. 2-Methyl-1-hydroxypropyl-ThPP + Enzyme N6-(lipoyl)lysine <=> [Dihydrolipoyllysine-residue (2-methylpropanoyl)transferase] S-(2-methylpropanoyl)dihydrolipoyllysine + Thiamin diphosphate (R07600, EC 1.2.4.4). Catalysed by 2-oxoisovalerate dehydrogenase E1 component subunit alpha: K0H61_08765; 2-oxoisovalerate dehydrogenase E1 component subunit beta: K0H61_08770.
* Links Thiamin diphosphate + 4-Methyl-2-oxopentanoate and 3-Methyl-1-hydroxybutyl-ThPP. 4-Methyl-2-oxopentanoate + Thiamin diphosphate <=> 3-Methyl-1-hydroxybutyl-ThPP + CO2 (R07601, EC 1.2.4.4). Catalysed by 2-oxoisovalerate dehydrogenase E1 component subunit alpha: K0H61_08765; 2-oxoisovalerate dehydrogenase E1 component subunit beta: K0H61_08770.
* Links 3-Methyl-1-hydroxybutyl-ThPP + Enzyme N6-(lipoyl)lysine and Thiamin diphosphate + [Dihydrolipoyllysine-residue (2-methylpropanoyl)transferase] S-(3-methylbutanoyl)dihydrolipoyllysine. 3-Methyl-1-hydroxybutyl-ThPP + Enzyme N6-(lipoyl)lysine <=> [Dihydrolipoyllysine-residue (2-methylpropanoyl)transferase] S-(3-methylbutanoyl)dihydrolipoyllysine + Thiamin diphosphate (R07602, EC 1.2.4.4). Catalysed by 2-oxoisovalerate dehydrogenase E1 component subunit alpha: K0H61_08765; 2-oxoisovalerate dehydrogenase E1 component subunit beta: K0H61_08770.
* Links Thiamin diphosphate + (S)-3-Methyl-2-oxopentanoic acid and 2-Methyl-1-hydroxybutyl-ThPP. (S)-3-Methyl-2-oxopentanoic acid + Thiamin diphosphate <=> 2-Methyl-1-hydroxybutyl-ThPP + CO2 (R07603, EC 1.2.4.4). Catalysed by 2-oxoisovalerate dehydrogenase E1 component subunit alpha: K0H61_08765; 2-oxoisovalerate dehydrogenase E1 component subunit beta: K0H61_08770.
* Links 2-Methyl-1-hydroxybutyl-ThPP + Enzyme N6-(lipoyl)lysine and Thiamin diphosphate + [Dihydrolipoyllysine-residue (2-methylpropanoyl)transferase] S-(2-methylbutanoyl)dihydrolipoyllysine. 2-Methyl-1-hydroxybutyl-ThPP + Enzyme N6-(lipoyl)lysine <=> [Dihydrolipoyllysine-residue (2-methylpropanoyl)transferase] S-(2-methylbutanoyl)dihydrolipoyllysine + Thiamin diphosphate (R07604, EC 1.2.4.4). Catalysed by 2-oxoisovalerate dehydrogenase E1 component subunit alpha: K0H61_08765; 2-oxoisovalerate dehydrogenase E1 component subunit beta: K0H61_08770.
* [Dihydrolipoyllysine-residue succinyltransferase] S-glutaryldihydrolipoyllysine => Enzyme N6-(dihydrolipoyl)lysine + Glutaryl-CoA. Glutaryl-CoA + Enzyme N6-(dihydrolipoyl)lysine <=> CoA + [Dihydrolipoyllysine-residue succinyltransferase] S-glutaryldihydrolipoyllysine (R02571, EC 2.3.1.61). Catalysed by 2-oxoglutarate dehydrogenase E2 component (dihydrolipoamide succinyltransferase): odhB (K0H61_07345).
* [Dihydrolipoyllysine-residue succinyltransferase] S-succinyldihydrolipoyllysine => Succinyl-CoA + Enzyme N6-(dihydrolipoyl)lysine. Succinyl-CoA + Enzyme N6-(dihydrolipoyl)lysine <=> CoA + [Dihydrolipoyllysine-residue succinyltransferase] S-succinyldihydrolipoyllysine (R02570, EC 2.3.1.61). Catalysed by 2-oxoglutarate dehydrogenase E2 component (dihydrolipoamide succinyltransferase): odhB.

[Modules complete in this genome]
* Glycine cleavage system (M00621)
* Pyruvate oxidation, pyruvate => acetyl-CoA (M00307)
* Lipoic acid biosynthesis, plants and bacteria, octanoyl-ACP => dihydrolipoyl-E2/H (M00881)
